Path2Models BMID000000142062: Phenylalanine, tyrosine and tryptophan biosynthesis
Organism: Xanthomonas axonopodis Xac29-1
32 reactions and 26 genes.
The model assigns no subsystems; reactions are grouped by the KEGG pathway of their KEGG reaction, so a group may be only a fragment of its pathway. Arrows are two-way because the pipeline did not curate directions.

- H2O + D-glyceraldehyde 3-phosphate + L-tryptophan zwitterion <=> L-serine + (1S,2R)-1-C-(indol-3-yl)glycerol 3-phosphate(2-) in the intracellular. L-serine hydro-lyase [adding 1-C-(indol-3-yl)glycerol 3-phosphate; L-tryptophan and glyceraldehyde-3-phosphate-forming] (EC 4.2.1.20), encoded by XAC29_13845 or XAC29_13855.
- indole + D-glyceraldehyde 3-phosphate <=> (1S,2R)-1-C-(indol-3-yl)glycerol 3-phosphate(2-) in the intracellular. (1S,2R)-1-C-(indol-3-yl)glycerol 3-phosphate D-glyceraldehyde-3-phosphate-lyase (EC 4.1.2.8, 4.2.1.20), encoded by XAC29_13845.
- H(+) + 1-(2-carboxylatophenylamino)-1-deoxy-D-ribulose 5-phosphate(3-) <=> CO(2) + H2O + (1S,2R)-1-C-(indol-3-yl)glycerol 3-phosphate(2-) in the intracellular. 1-(2-Carboxyphenylamino)-1-deoxy-D-ribulose-5-phosphate carboxy-lyase(cyclizing) (EC 4.1.1.48), encoded by XAC29_02460.
- H(+) + prephenate <=> CO(2) + H2O + keto-phenylpyruvate in the intracellular. prephenate hydro-lyase (decarboxylating; phenylpyruvate-forming) (EC 1.3.1.12, 4.2.1.51, 4.2.1.91), encoded by XAC29_03055 or XAC29_08305.
- H(+) + L-arogenate(1-) <=> CO(2) + H2O + L-phenylalanine in the intracellular. L-arogenate hydro-lyase (decarboxylating; L-phenylalanine-forming) (EC 4.2.1.51, 4.2.1.91), encoded by XAC29_03055 or XAC29_08305.
- prephenate + NAD(+) <=> NADH(2-) + CO(2) + 3-(4-hydroxyphenyl)pyruvate in the intracellular. Prephenate:NAD+ oxidoreductase(decarboxylating) (EC 1.3.1.12, 1.3.1.43, 1.3.1.52), encoded by XAC29_07690.
- 2-oxoglutarate + L-tyrosine zwitterion <=> 3-(4-hydroxyphenyl)pyruvate + L-glutamate in the intracellular. L-tyrosine:2-oxoglutarate aminotransferase (EC 2.6.1.1, 2.6.1.5, 2.6.1.57, 2.6.1.9), encoded by XAC29_08210 or XAC29_09210 or XAC29_17425 or XAC29_00625.
- CO(2) + 3-(4-hydroxyphenyl)pyruvate + NADPH <=> NADP(+) + prephenate in the intracellular. Prephenate:NADP+ oxidoreductase(decarboxylating) (EC 1.3.1.13, 1.3.1.43), encoded by XAC29_07690.
- H(+) + NADPH + 3-Dehydroshikimate <=> NADP(+) + shikimate in the intracellular. Shikimate:NADP+ 3-oxidoreductase (EC 1.1.1.25, 1.1.1.282), encoded by XAC29_20330.
- H(+) + 3-phosphoshikimate + ADP <=> ATP + shikimate in the intracellular. ATP:shikimate 3-phosphotransferase (EC 2.7.1.71), encoded by XAC29_15310.
- 3-Dehydroshikimate + pyrroloquinoline quinol(3-) <=> pyrroloquinoline quinone + shikimate in the intracellular. Shikimate:pyrroloquinoline-quinone 3-oxidoreductase (EC 1.1.5.8, 1.1.99.25), encoded by XAC29_20330.
- H(+) + NADH(2-) + 3-Dehydroshikimate <=> shikimate + NAD(+) in the intracellular. shikimate:NAD+ 3-oxidoreductase (EC 1.1.1.-, 1.1.1.25, 1.1.1.282), encoded by XAC29_20330.
- H2O + NAD(+) + L-phenylalanine <=> H(+) + NADH(2-) + NH4(+) + keto-phenylpyruvate in the intracellular. L-phenylalanine:NAD+ oxidoreductase (deaminating) (EC 1.4.1.20, 1.4.1.9), encoded by XAC29_00625 or XAC29_08210 or XAC29_09210 or XAC29_17425.
- H(+) + anthranilate + H2O + pyruvate <=> NH4(+) + chorismate(2-) in the intracellular. chorismate pyruvate-lyase (amino-accepting; anthranilate-forming) (EC 4.1.3.27), encoded by XAC29_02435 or XAC29_02445 or XAC29_05680.
- chorismate(2-) + phosphate <=> 5-O-(1-carboxylatovinyl)-3-phosphonatoshikimate in the intracellular. 5-O-(1-Carboxyvinyl)-3-phosphoshikimate phosphate-lyase (chorismate-forming) (EC 4.2.3.5), encoded by XAC29_13895.
- 3-phosphoshikimate + phosphoenolpyruvate <=> 5-O-(1-carboxylatovinyl)-3-phosphonatoshikimate + phosphate in the intracellular. Phosphoenolpyruvate:3-phosphoshikimate 5-O-(1-carboxyvinyl)-transferase (EC 2.5.1.19), encoded by XAC29_08310.
- H(+) + anthranilate + pyruvate + L-glutamate <=> chorismate(2-) + L-glutamine zwitterion in the intracellular. Chorismate pyruvate-lyase (amino-accepting) (EC 4.1.3.27), encoded by XAC29_02435 or XAC29_02445 or XAC29_05680.
- chorismate(2-) <=> prephenate in the intracellular. Chorismate pyruvatemutase (EC 5.4.99.5), encoded by XAC29_08305 or XAC29_18565.
- oxaloacetate + L-arogenate(1-) <=> L-aspartate(1-) + prephenate in the intracellular. L-arogenate:2-oxoglutarate aminotransferase (EC 2.6.1.57, 2.6.1.78), encoded by XAC29_00625.
- 2-oxoglutarate + L-arogenate(1-) <=> prephenate + L-glutamate in the intracellular. L-arogenate:2-oxoglutarate aminotransferase (EC 2.6.1.79), encoded by XAC29_00625.
- 2-oxoglutarate + L-phenylalanine <=> keto-phenylpyruvate + L-glutamate in the intracellular. L-Phenylalanine:2-oxoglutarate aminotransferase (EC 2.6.1.1, 2.6.1.24, 2.6.1.42, 2.6.1.5, 2.6.1.57, 2.6.1.58, 2.6.1.60, 2.6.1.7, 2.6.1.9), encoded by XAC29_00625 or XAC29_08210 or XAC29_09210 or XAC29_17425.
- H2O + dioxygen + L-phenylalanine <=> NH4(+) + keto-phenylpyruvate + hydrogen peroxide in the intracellular. L-Phenylalanine:oxygen oxidoreductase (deaminating) (EC 1.4.3.2), encoded by XAC29_00625 or XAC29_08210 or XAC29_09210 or XAC29_17425.
- H(+) + H2O + dioxygen + L-tyrosine zwitterion <=> H(+) + NH4(+) + 3-(4-hydroxyphenyl)pyruvate + hydrogen peroxide in the intracellular. L-Tyrosine:oxygen oxidoreductase (deaminating) (EC 1.4.3.2), encoded by XAC29_00625 or XAC29_08210 or XAC29_09210 or XAC29_17425.
- pyruvate + L-tyrosine zwitterion <=> 3-(4-hydroxyphenyl)pyruvate + L-alanine zwitterion in the intracellular. L-tyrosine:pyruvate aminotransferase (EC 2.6.1.58), encoded by XAC29_00625 or XAC29_08210 or XAC29_09210 or XAC29_17425.
- pyruvate + L-phenylalanine <=> keto-phenylpyruvate + L-alanine zwitterion in the intracellular. L-phenylalanine:pyruvate aminotransferase (EC 2.6.1.58), encoded by XAC29_00625 or XAC29_08210 or XAC29_09210 or XAC29_17425.
- 5,6,7,8-tetrahydrobiopterin + dioxygen + L-phenylalanine <=> H2O + D-erythro-7,8-dihydrobiopterin + L-tyrosine zwitterion in the intracellular. L-Phenylalanine,tetrahydrobiopterin:oxygen oxidoreductase (4-hydroxylating) (EC 1.14.16.1), encoded by XAC29_00890.
- H2O + L-tryptophan zwitterion <=> indole + L-serine in the intracellular. L-serine hydro-lyase (adding indole; L-tryptophan-forming) (EC 4.2.1.122, 4.2.1.20), encoded by XAC29_13855 or XAC29_13845.
- H2O + D-erythrose 4-phosphate(2-) + phosphoenolpyruvate <=> 7-phospho-2-dehydro-3-deoxy-D-arabino-heptonate + phosphate in the intracellular. Phosphoenolpyruvate:D-erythrose-4-phosphate C-(1-carboxyvinyl)transferase (phosphate hydrolysing, 2-carboxy-2-oxoethyl-forming) (EC 2.5.1.54, 4.1.2.15), encoded by XAC29_02775 or XAC29_05055.
- (-)-3-dehydroquinate + phosphate <=> 7-phospho-2-dehydro-3-deoxy-D-arabino-heptonate in the intracellular. 2-Dehydro-3-deoxy-D-arabino-heptonate 7-phosphate phosphate-lyase (cyclyzing) (EC 4.2.3.4, 4.6.1.3), encoded by XAC29_15315.
- anthranilate + 5-phosphoribosyl diphosphate <=> diphosphate(3-) + N-(5-phosphonato-beta-D-ribosyl)anthranilate in the intracellular. N-(5-Phospho-D-ribosyl)anthranilate:pyrophosphate phosphoribosyl-transferase (EC 2.4.2.18), encoded by XAC29_02455.
- N-(5-phosphonato-beta-D-ribosyl)anthranilate <=> 1-(2-carboxylatophenylamino)-1-deoxy-D-ribulose 5-phosphate(3-) in the intracellular. N-(5-Phospho-beta-D-ribosyl)anthranilate ketol-isomerase (EC 5.3.1.24), encoded by XAC29_13865.
- H2O + 3-Dehydroshikimate <=> (-)-3-dehydroquinate in the intracellular. 3-Dehydroquinate hydro-lyase (EC 4.2.1.10), encoded by XAC29_02710 or XAC29_21170.

Genes: XAC29_13845, XAC29_13855, XAC29_08210, XAC29_09210, XAC29_17425, XAC29_00625, XAC29_00890, XAC29_02775, XAC29_05055, XAC29_13895, XAC29_02460, XAC29_13865, XAC29_02455, XAC29_02435, XAC29_02445, XAC29_05680, XAC29_08305, XAC29_18565, XAC29_03055, XAC29_07690, XAC29_08310, XAC29_15310, XAC29_20330, XAC29_02710, XAC29_21170, XAC29_15315